(S)-3-hydroxy-3-methylglutaryl-CoA degradation in Phytopseudomonas flavescens

Class: Metabolic intermediate metabolism. Proteins placed by automatic annotation (unreviewed entries).

Sub-pathway: acetoacetate from (S)-3-hydroxy-3-methylglutaryl-CoA
Step 1 of 1: hydroxymethylglutaryl-CoA lyase (EC 4.1.3.4). Genes: FHR27_000599 (A0A7Z0BNL3)
  (3S)-3-hydroxy-3-methylglutaryl-CoA = acetoacetate + acetyl-CoA [RHEA:24404]
